Pathway: Ribosome - Malurus melanocephalus (red-backed fairy wren)
KEGG pathway mmea03010
Organism: Malurus melanocephalus (red-backed fairy wren) (Eukaryotes > Animals > Birds > Passeriformes)
Genes are placed on KEGG's reference pathway by orthology. The organism may not use every step.
Class: Genetic Information Processing > Translation

Genes:
* MRPS2 (130576681): 28S ribosomal protein S2, mitochondrial isoform X1 [K02967]
* 130583651: 28S ribosomal protein S5, mitochondrial-like [K02988]
* MRPS6 (130585259): 28S ribosomal protein S6, mitochondrial [K02990]
* MRPS7 (130582592): 28S ribosomal protein S7, mitochondrial [K02992]
* MRPS9 (130575536): 28S ribosomal protein S9, mitochondrial [K02996]
* MRPS10 (130584252): 28S ribosomal protein S10, mitochondrial [K02946]
* MRPS11 (130573398): 28S ribosomal protein S11, mitochondrial isoform X1 [K02948]
* MRPS12 (130586508): 28S ribosomal protein S12, mitochondrial [K02950]
* 130587893: 28S ribosomal protein S12, mitochondrial-like [K02950]
* MRPS14 (130581522): 28S ribosomal protein S14, mitochondrial [K02954]
* MRPS15 (130582377): 28S ribosomal protein S15, mitochondrial [K02956]
* 130588413: 28S ribosomal protein S15, mitochondrial-like [K02956]
* 130588414: 28S ribosomal protein S15, mitochondrial-like [K02956]
* MRPS16 (130588499): 28S ribosomal protein S16, mitochondrial [K02959]
* MRPS17 (130586024): 28S ribosomal protein S17, mitochondrial [K02961]
* MRPS18C (130575362): 28S ribosomal protein S18c, mitochondrial [K02963]
* MRPS18A (130588802): 39S ribosomal protein S18a, mitochondrial [K02963]
* MRPS21 (130586605): 28S ribosomal protein S21, mitochondrial [K02970]
* RPS2 (130576517): 40S ribosomal protein S2 [K02981]
* RPS3 (130574747): 40S ribosomal protein S3 [K02985]
* RPS3A (130579560): 40S ribosomal protein S3a [K02984]
* RPS4X (130578732): 40S ribosomal protein S4, X isoform [K02987]
* RPS5 (130588461): 40S ribosomal protein S5 [K02989]
* RPS6 (130577843): 40S ribosomal protein S6 [K02991]
* RPS7 (130576815): 40S ribosomal protein S7 [K02993]
* RPS8 (130589309): 40S ribosomal protein S8 [K02995]
* RPS9 (130587814): LOW QUALITY PROTEIN: 40S ribosomal protein S9 [K02997]
* RPS10 (130582641): LOW QUALITY PROTEIN: 40S ribosomal protein S10 [K02947]
* RPS11 (130582739): 40S ribosomal protein S11 [K02949]
* RPS12 (130572600): 40S ribosomal protein S12 isoform X1 [K02951]
* RPS13 (130575412): 40S ribosomal protein S13 [K02953]
* RPS14 (130579360): 40S ribosomal protein S14 [K02955]
* RPS15 (130580194): 40S ribosomal protein S15 [K02958]
* RPS15A (130584277): 40S ribosomal protein S15a [K02957]
* RPS16 (130579930): 40S ribosomal protein S16 [K02960]
* RPS17 (130580933): 40S ribosomal protein S17 [K02962]
* 130587413: 40S ribosomal protein S19 [K02966]
* 130587881: 40S ribosomal protein S19-like [K02966]
* RPS20 (130573847): 40S ribosomal protein S20 [K02969]
* RPS21 (130581702): 40S ribosomal protein S21 [K02971]
* RPS23 (130586033): 40S ribosomal protein S23 [K02973]
* RPS24 (130573047): 40S ribosomal protein S24 isoform X1 [K02974]
* RPS25 (130581109): 40S ribosomal protein S25 [K02975]
* RPS26 (130587391): 40S ribosomal protein S26 [K02976]
* RPS27L (130575029): LOW QUALITY PROTEIN: 40S ribosomal protein S27-like [K02978]
* 130587154: 40S ribosomal protein S27-like [K02978]
* RPS27A (130583091): ubiquitin-40S ribosomal protein S27a [K02977]
* RPS28 (130579809): 40S ribosomal protein S28 [K02979]
* RPS29 (130583795): 40S ribosomal protein S29 [K02980]
* 130583974: 40S ribosomal protein SA [K02998]
* RPSA (130580028): 40S ribosomal protein SA [K02998]
* MRPL1 (130581756): 39S ribosomal protein L1, mitochondrial [K02863]
* MRPL2 (130586132): 39S ribosomal protein L2, mitochondrial [K02886]
* MRPL3 (130584728): 39S ribosomal protein L3, mitochondrial [K02906]
* MRPL12 (130582010): 39S ribosomal protein L12, mitochondrial [K02935]
* MRPL9 (130588051): 39S ribosomal protein L9, mitochondrial [K02939]
* MRPL13 (130574701): 39S ribosomal protein L13, mitochondrial [K02871]
* MRPL14 (130576155): 39S ribosomal protein L14, mitochondrial [K02874]
* MRPL15 (130573853): 39S ribosomal protein L15, mitochondrial [K02876]
* MRPL16 (130580053): 39S ribosomal protein L16, mitochondrial [K02878]
* MRPL17 (130575585): 39S ribosomal protein L17, mitochondrial [K02879]
* MRPL18 (130572614): 39S ribosomal protein L18, mitochondrial [K02881]
* MRPL19 (130589193): 39S ribosomal protein L19, mitochondrial [K02884]
* MRPL20 (130585805): 39S ribosomal protein L20, mitochondrial [K02887]
* MRPL21 (130581664): 39S ribosomal protein L21, mitochondrial [K02888]
* MRPL22 (130581261): LOW QUALITY PROTEIN: 39S ribosomal protein L22, mitochondrial [K02890]
* MRPL23 (130577060): 39S ribosomal protein L23, mitochondrial [K02892]
* MRPL24 (130587131): 39S ribosomal protein L24, mitochondrial [K02895]
* MRPL27 (130581337): 39S ribosomal protein L27, mitochondrial [K02899]
* MRPL28 (130577194): 39S ribosomal protein L28, mitochondrial [K02902]
* MRPL30 (130582651): 39S ribosomal protein L30, mitochondrial isoform X1 [K02907]
* MRPL32 (130581123): 39S ribosomal protein L32, mitochondrial [K02911]
* MRPL33 (130576492): 39S ribosomal protein L33, mitochondrial [K02913]
* MRPL34 (130584811): 39S ribosomal protein L34, mitochondrial [K02914]
* MRPL35 (130582778): 39S ribosomal protein L35, mitochondrial [K02916]
* MRPL36 (130580728): 39S ribosomal protein L36, mitochondrial [K02919]
* RPL3L (130576521): 60S ribosomal protein L3-like [K02925]
* RPL3 (130587679): 60S ribosomal protein L3 isoform X1 [K02925]
* RPL4 (130577140): 60S ribosomal protein L4 [K02930]
* RPL5 (130578152): 60S ribosomal protein L5 [K02932]
* RPL6 (130580506): 60S ribosomal protein L6 [K02934]
* RPL7 (130572317): 60S ribosomal protein L7 [K02937]
* RPL7A (130576700): 60S ribosomal protein L7a [K02936]
* 130580622: 60S ribosomal protein L8-like [K02938]
* RPL8 (130582298): 60S ribosomal protein L8 [K02938]
* RPL9 (130576847): 60S ribosomal protein L9 [K02940]
* 130587505: 60S ribosomal protein L10-like [K02866]
* 130588168: 60S ribosomal protein L10-like [K02866]
* RPL10A (130582627): 60S ribosomal protein L10a [K02865]
* RPL11 (130584023): 60S ribosomal protein L11 [K02868]
* RPL12 (130584751): 60S ribosomal protein L12 [K02870]
* RPL13 (130584302): 60S ribosomal protein L13 [K02873]
* RPL13A (130586914): 60S ribosomal protein L13a [K02872]
* RPL14 (130577392): 60S ribosomal protein L14 [K02875]
* RPL15 (130577675): 60S ribosomal protein L15 [K02877]
* RPL17 (130580747): 60S ribosomal protein L17 [K02880]
* 130588495: 60S ribosomal protein L18-like isoform X1 [K02883]
* 130588505: 60S ribosomal protein L18-like [K02883]
* RPL18A (130579913): 60S ribosomal protein L18a [K02882]
* RPL19 (130587368): 60S ribosomal protein L19 [K02885]
* RPL21 (130573893): 60S ribosomal protein L21 [K02889]
* RPL22L1 (130575482): 60S ribosomal protein L22-like 1 [K02891]
* RPL22 (130579094): 60S ribosomal protein L22 [K02891]
* RPL23 (130585724): 60S ribosomal protein L23 [K02894]
* RPL23A (130576987): 60S ribosomal protein L23a [K02893]
* RSL24D1 (130577021): probable ribosome biogenesis protein RLP24 [K02896]
* RPL24 (130572441): 60S ribosomal protein L24 [K02896]
* RPL26L1 (130585887): 60S ribosomal protein L26-like 1 [K02898]
* RPL27 (130581465): 60S ribosomal protein L27 [K02901]
* RPL27A (130575656): 60S ribosomal protein L27a [K02900]
* RPL28 (130588059): 60S ribosomal protein L28 [K02903]
* RPL29 (130578610): 60S ribosomal protein L29 [K02905]
* RPL30 (130573672): 60S ribosomal protein L30 [K02908]
* RPL31 (130578645): 60S ribosomal protein L31 [K02910]
* RPL32 (130583622): 60S ribosomal protein L32 [K02912]
* RPL34 (130576221): 60S ribosomal protein L34 [K02915]
* RPL35 (130577531): 60S ribosomal protein L35 [K02918]
* RPL35A (130574153): 60S ribosomal protein L35a [K02917]
* RPL37 (130572790): 60S ribosomal protein L37 [K02922]
* RPL37A (130572829): 60S ribosomal protein L37a [K02921]
* RPL38 (130583684): 60S ribosomal protein L38 [K02923]
* RPL36A (130577299): 60S ribosomal protein L36a [K02929]
* RPLP0 (130578266): 60S acidic ribosomal protein P0 [K02941]
* RPLP1 (130575340): 60S acidic ribosomal protein P1 [K02942]
* RPLP2 (130576637): 60S acidic ribosomal protein P2 isoform X1 [K02943]
* 130588037: 18S ribosomal RNA [K01979]
* 130588038: 28S ribosomal RNA [K01982]
